Selenocysteinyl-tRNA(Sec) biosynthesis in Sphenodon punctatus

Class: Aminoacyl-tRNA biosynthesis. Proteins placed by automatic annotation (unreviewed entries).

Sub-pathway: selenocysteinyl-tRNA(Sec) from L-seryl-tRNA(Sec) (archaeal/eukaryal route)
Step 2 of 2: O-phospho-L-seryl-tRNA(Sec):L-selenocysteinyl-tRNA synthase (EC 2.9.1.2). Genes: ENSSPUG00000013376.1 (A0A8D0H223)
  O-phospho-L-seryl-tRNA(Sec) + selenophosphate + H2O = L-selenocysteinyl-tRNA(Sec) + 2 phosphate [RHEA:25041]
